Path2Models BMID000000142224: Sesquiterpenoid and triterpenoid biosynthesis
Organism: Kazachstania africana (strain ATCC 22294 / BCRC 22015 / CBS 2517 / CECT 1963 / NBRC 1671 / NRRL Y-8276)
3 reactions and 2 genes.
The model assigns no subsystems; reactions are grouped by the KEGG pathway of their KEGG reaction, so a group may be only a fragment of its pathway. Arrows are two-way because the pipeline did not curate directions.

1. farnesyl-diphosphate:farnesyl-diphosphate farnesyltransferase, EC 2.5.1.-, 2.5.1.103, 2.5.1.21, 2.5.1.96
   2 Farnesyl diphosphate <=> diphosphate(3-) + presqualene diphosphate  (intracellular)
   Genes: ERG9 [KAFR_0L01990]

2. presqualene-diphosphate diphosphate-lyase (reducing, squalene-forming), EC 1.3.1.-, 1.3.1.96, 2.5.1.21
   H(+) + presqualene diphosphate + NADPH <=> diphosphate(3-) + squalene + NADP(+)  (intracellular)
   Genes: ERG9 [KAFR_0L01990]

3. squalene,NADPH:oxygen oxidoreductase (2,3-epoxidizing), EC 1.14.13.132, 1.14.99.7
   H(+) + squalene + dioxygen + NADPH <=> (S)-2,3-epoxysqualene + H2O + NADP(+)  (intracellular)
   Genes: ERG1 [KAFR_0D01720]